L-arginine biosynthesis in Thyridium curvatum

Class: Amino-acid biosynthesis. Proteins placed by automatic annotation (unreviewed entries).

Sub-pathway: L-arginine from L-ornithine and carbamoyl phosphate
Step 3 of 3: argininosuccinate lyase (EC 4.3.2.1). Genes: E0L32_005427 (A0A507B3N4)
  2-(N(omega)-L-arginino)succinate = fumarate + L-arginine [RHEA:24020]

Sub-pathway: N(2)-acetyl-L-ornithine from L-glutamate
Step 1 of 4: amino-acid N-acetyltransferase (EC 2.3.1.1). Genes: E0L32_008548 (A0A507B0K1)
  L-glutamate + acetyl-CoA = N-acetyl-L-glutamate + CoA + H(+) [RHEA:24292]
Step 1 of 4: amino-acid N-acetyltransferase (EC 2.3.1.1); glutamate N-acetyltransferase (EC 2.3.1.35). Genes: E0L32_009146 (A0A507APH8)
  L-glutamate + acetyl-CoA = N-acetyl-L-glutamate + CoA + H(+) [RHEA:24292]
  N(2)-acetyl-L-ornithine + L-glutamate = N-acetyl-L-glutamate + L-ornithine [RHEA:15349]
Step 2 of 4: acetylglutamate kinase (EC 2.7.2.8). Genes: E0L32_008482 (A0A507AV55)
  N-acetyl-L-glutamate + ATP = N-acetyl-L-glutamyl 5-phosphate + ADP [RHEA:14629]

Not placed at a step:
Other members. Genes: E0L32_009682 (A0A507AQT4), E0L32_007850 (A0A507B2Y6)
